Organism: Caenorhabditis remanei. Proteins placed by automatic annotation (unreviewed entries).

Member: gamma-butyrobetaine dioxygenase (EC 1.14.11.1). Genes: Cre-gbh-1 (CRE_01810, E3LFL3), FL82_05382 (A0A261B0D3)
  4-(trimethylamino)butanoate + 2-oxoglutarate + O2 = carnitine + succinate + CO2 [RHEA:24028]
Other members. Genes: Cre-gbh-2 (CRE_01959, E3LGI0), FL82_06102 (A0A261AVQ2)

Pathway: carnitine biosynthesis (amine and polyamine biosynthesis) in Caenorhabditis remanei.
